Selenocysteinyl-tRNA(Sec) biosynthesis in Phaeovibrio sulfidiphilus

Class: Aminoacyl-tRNA biosynthesis. Proteins placed by automatic annotation (unreviewed entries).

Sub-pathway: L-seryl-tRNA(Sec) from L-serine and tRNA(Sec)
Step 1 of 1: serine--tRNA ligase (EC 6.1.1.11). Genes: serS (IHV25_00620, A0A8J6YMQ6)
  tRNA(Ser) + L-serine + ATP = L-seryl-tRNA(Ser) + AMP + diphosphate + H(+) [RHEA:12292]
  tRNA(Sec) + L-serine + ATP = L-seryl-tRNA(Sec) + AMP + diphosphate + H(+) [RHEA:42580]
